One subsystem of EMBL GEMs Sphingorhabdus flavimaris SMR4y, a genome-scale metabolic model of Sphingorhabdus flavimaris SMR4y: 6 reactions and 4 genes.
The model file names no subsystems; reactions are grouped by the subsystem or pathway that their identifiers have in BiGG, VMH, KEGG or MetaCyc, so a group may be only a fragment of its pathway.

- CoA + H2O → 2 H+ + Pantetheine 4'-phosphate + Adenosine 3',5'-bisphosphate in the cytosol. Acyl Carrier Protein Synthase (EC 3.6.1.-), encoded by WP_089134101.1.
- 2 S-Adenosyl-L-methionine + Coproporphyrinogen III + 2 NADPH + 2 Ferredoxin (oxidized form 4:2) → 2 CO2 + 2 5'-Deoxyadenosine + 2 H+ + 2 L-Methionine + 2 NADP+ + Protoporphyrinogen IX + 2 Ferredoxin (reduced form 4:2) in the cytosol. Oxygen Independent coproporphyrinogen-III oxidase, encoded by WP_089131853.1.
- 4-Amino-5-hydroxymethyl-2-methylpyrimidine + CTP → 4-Amino-2-methyl-5-phosphomethylpyrimidine + CDP + H+ in the cytosol. Hydroxymethylpyrimidine kinase (CTP), encoded by WP_089132265.1.
- 4-Amino-5-hydroxymethyl-2-methylpyrimidine + UTP → 4-Amino-2-methyl-5-phosphomethylpyrimidine + H+ + UDP in the cytosol. Hydroxymethylpyrimidine kinase (UTP), encoded by WP_089132265.1.
- 4-Amino-5-hydroxymethyl-2-methylpyrimidine + GTP → 4-Amino-2-methyl-5-phosphomethylpyrimidine + GDP + H+ in the cytosol. Hydroxymethylpyrimidine kinase (GTP), encoded by WP_089132265.1.
- D-4'-Phosphopantothenate + CTP + L-Cysteine → N-((R)-4-Phosphopantothenoyl)-L-cysteine + CDP + H+ + Phosphate in the cytosol. Phosphopantothenate-cysteine ligase (EC 6.3.2.5), encoded by WP_089134902.1.

Subsystem: Vitamins and Cofactor Biosynthesis